NAD biosynthesis in Chryseobacterium indologenes AA5

Genome GCF_002025665.1 (Bacteroidota); 8 of 9 orthologous groups present.

- NadB, Aspartate oxidase (COG0029; EC 1.4.3.16): BUE84_RS00815 (WP_079240120.1, 523 aa)
  L-aspartate + O2 = iminosuccinate + H2O2
- NadA, Quinolinate synthase (COG0379; EC 2.5.1.72): BUE84_RS19325 (WP_079243104.1, 339 aa)
  iminosuccinate + dihydroxyacetone phosphate = quinolinate + phosphate + 2 H2O + H(+)
- NadC, Nicotinate-nucleotide pyrophosphorylase (COG0157; EC 2.4.2.19): BUE84_RS00810 (WP_079240119.1, 286 aa)
  nicotinate beta-D-ribonucleotide + CO2 + diphosphate = quinolinate + 5-phospho-alpha-D-ribose 1-diphosphate + 2 H(+)
- PncB, Nicotinate phosphoribosyltransferase (COG1488; EC 6.3.4.21): BUE84_RS01475 (WP_034694646.1, 392 aa)
  5-phospho-alpha-D-ribose 1-diphosphate + nicotinate + ATP + H2O = nicotinate beta-D-ribonucleotide + ADP + phosphate + diphosphate
- NadD, Nicotinate mononucleotide adenylyltransferase (COG1057; EC 2.7.7.18): BUE84_RS01865 (WP_079240269.1, 194 aa)
  nicotinate beta-D-ribonucleotide + ATP + H(+) = deamido-NAD(+) + diphosphate
- NadE, NAD+ synthase (COG0171; EC 6.3.1.5): BUE84_RS17550 (WP_079242813.1, 263 aa)
  deamido-NAD(+) + NH4(+) + ATP = AMP + diphosphate + NAD(+) + H(+)
- PncC, Nicotinamide mononucleotide deamidase (COG1546; EC 3.5.1.42): BUE84_RS05475 (WP_079240812.1, 416 aa), BUE84_RS05790 (WP_079240863.1, 164 aa), BUE84_RS10830 (WP_079241634.1, 166 aa)
  beta-nicotinamide D-ribonucleotide + H2O = nicotinate beta-D-ribonucleotide + NH4(+)
- NadR3, Ribosylnicotinamide kinase (COG3172; EC 2.7.1.22): BUE84_RS14925 (WP_079242348.1, 170 aa)
  beta-nicotinamide D-riboside + ATP = beta-nicotinamide D-ribonucleotide + ADP + H(+)
Not found in this genome: NadR (COG1056)
